A KEGG organism pathway
Organism: Pseudoblastomonas marina (Prokaryotes > Bacteria > Alphaproteobacteria > Pseudoblastomonas)
Genes are placed on KEGG's reference pathway by orthology. The organism may not use every step.

[Genes]
  T8S45_05310: RNA pyrophosphohydrolase [K08311; EC 3.6.1.-]
  T8S45_05355: Rne/Rng family ribonuclease [K08300; EC 3.1.26.12]
  eno (T8S45_03525): phosphopyruvate hydratase [K01689; EC 4.2.1.11]
  pnp (T8S45_07240): polyribonucleotide nucleotidyltransferase [K00962; EC 2.7.7.8]
  T8S45_04960: DEAD/DEAH box helicase [K11927; EC 5.6.2.7]
  rnr (T8S45_04145): ribonuclease R [K12573; EC 3.1.13.1]
  T8S45_02450: DEAD/DEAH box helicase [K05592; EC 5.6.2.7]
  recQ (T8S45_12550): DNA helicase RecQ [K03654; EC 5.6.2.4]
  rho (T8S45_11795): transcription termination factor Rho [K03628]
  T8S45_04270: ribonuclease J [K12574; EC 3.1.-.-]
  dnaK (T8S45_04200): molecular chaperone DnaK [K04043]
  groL (T8S45_13245): chaperonin GroEL [K04077; EC 5.6.1.7]
  T8S45_09240: RNA degradosome polyphosphate kinase [K00937; EC 2.7.4.1]
  ppk2 (T8S45_12595): polyphosphate kinase 2 [K22468; EC 2.7.4.34]
  T8S45_06725: CCA tRNA nucleotidyltransferase [K00970; EC 2.7.7.19]

This pathway is RNA degradation - Pseudoblastomonas marina.
KEGG pathway bmaa03018
Class: Genetic Information Processing > Folding, sorting and degradation
